A KEGG organism pathway
Organism: Arcanobacterium pinnipediorum (Prokaryotes > Bacteria > Actinomycetota > Arcanobacterium)
Genes are placed on KEGG's reference pathway by orthology. The organism may not use every step.

Reaction sequence 1 (genes listed for only part of it)
Step 1: CO2 + D-Ribulose 1,5-bisphosphate => 3-Phospho-D-glycerate. Reaction R00024. No gene is listed for this step.
Step 2: 3-Phospho-D-glycerate => 3-Phospho-D-glyceroyl phosphate. ATP + 3-Phospho-D-glycerate <=> ADP + 3-Phospho-D-glyceroyl phosphate (R01512, EC 2.7.2.3). Catalysed by phosphoglycerate kinase: NG665_04435.
Step 3: 3-Phospho-D-glyceroyl phosphate => D-Glyceraldehyde 3-phosphate. D-Glyceraldehyde 3-phosphate + Orthophosphate + NAD+ <=> 3-Phospho-D-glyceroyl phosphate + NADH + H+ (R01061, EC 1.2.1.12). Catalysed by glyceraldehyde 3-phosphate dehydrogenase (phosphorylating): gap (NG665_04440).
Step 4: D-Glyceraldehyde 3-phosphate <=> Glycerone phosphate (R01015, EC 5.3.1.1). Catalysed by triosephosphate isomerase (TIM): tpiA (NG665_04430).
Step 5: D-Glyceraldehyde 3-phosphate + Glycerone phosphate => D-Fructose 1,6-bisphosphate. D-Fructose 1,6-bisphosphate <=> Glycerone phosphate + D-Glyceraldehyde 3-phosphate (R01068, EC 4.1.2.13). Catalysed by fructose-bisphosphate aldolase, class II: fbaA (NG665_00810).
Step 6: D-Fructose 1,6-bisphosphate => D-Fructose 6-phosphate. Reaction R00762. No gene is listed for this step.
Step 7: D-Fructose 6-phosphate + D-Glyceraldehyde 3-phosphate <=> D-Erythrose 4-phosphate + D-Xylulose 5-phosphate (R01067, EC 2.2.1.1). Catalysed by transketolase: tkt (NG665_04420).
Step 8: D-Erythrose 4-phosphate + Glycerone phosphate => Sedoheptulose 1,7-bisphosphate. Sedoheptulose 1,7-bisphosphate <=> Glycerone phosphate + D-Erythrose 4-phosphate (R01829, EC 4.1.2.13). Catalysed by fructose-bisphosphate aldolase, class II: fbaA.
Step 9: From the product of step 7: D-Erythrose 4-phosphate + D-Fructose 6-phosphate => Sedoheptulose 7-phosphate + D-Glyceraldehyde 3-phosphate. Reaction R08575. No gene is listed for this step.
Step 10: From the product of step 8: Sedoheptulose 1,7-bisphosphate => Sedoheptulose 7-phosphate. Reaction R01845. No gene is listed for this step.
Step 11: Sedoheptulose 7-phosphate + D-Glyceraldehyde 3-phosphate <=> D-Ribose 5-phosphate + D-Xylulose 5-phosphate (R01641, EC 2.2.1.1). Catalysed by transketolase: tkt.
Step 12: D-Ribose 5-phosphate <=> D-Ribulose 5-phosphate (R01056, EC 5.3.1.6). Catalysed by ribose 5-phosphate isomerase B: NG665_02200.
Step 13: From the product of step 11: D-Xylulose 5-phosphate => D-Ribulose 5-phosphate. D-Ribulose 5-phosphate <=> D-Xylulose 5-phosphate (R01529, EC 5.1.3.1). Catalysed by ribulose-phosphate 3-epimerase: rpe (NG665_04300).
Step 14: D-Ribulose 5-phosphate => D-Ribulose 1,5-bisphosphate. Reaction R01523. No gene is listed for this step.

Further reactions
  Oxaloacetate => (S)-Malate. (S)-Malate + NAD+ <=> Oxaloacetate + NADH + H+ (R00342, EC 1.1.1.37). Catalysed by malate dehydrogenase: NG665_06260.
  Pyruvate => Phosphoenolpyruvate. ATP + Pyruvate + Orthophosphate <=> AMP + Phosphoenolpyruvate + Diphosphate (R00206, EC 2.7.9.1). Catalysed by pyruvate, orthophosphate dikinase: ppdK (NG665_01005).

This pathway is Carbon fixation in photosynthetic organisms - Arcanobacterium pinnipediorum.
KEGG pathway apii00710
Class: Metabolism > Energy metabolism
